ecYeastGEM_batch (ecModels, model): Peroxisome (part 1 of 2)
Organism: Saccharomyces cerevisiae S288C
169 reactions and 21 genes.

reaction | equation | compartment | EC | gene rule | PMID
fatty acyl-CoA transport via ABC system (C12:0) | ATP [cytoplasm] + H2O [cytoplasm] + lauroyl-CoA [cytoplasm] => ADP [cytoplasm] + H+ [cytoplasm] + lauroyl-CoA [peroxisome] + phosphate [cytoplasm] | several | - | PXA2 [YKL188C] and PXA1 [YPL147W] | -
acyl-CoA oxidase (dodecanoyl-CoA) (No1) | lauroyl-CoA [peroxisome] + oxygen [peroxisome] + 3.2337e-05 prot_P13711 [cytoplasm] => hydrogen peroxide [peroxisome] + trans-dodec-2-enoyl-CoA [peroxisome] | several | - | POX1 [YGL205W] | -
fatty-acid--CoA ligase (dodecanoate) (reversible) (No1) | AMP [peroxisome] + diphosphate [peroxisome] + lauroyl-CoA [peroxisome] + 0.00079271 prot_P39518 [cytoplasm] => ATP [peroxisome] + CoA [peroxisome] + laurate [peroxisome] | several | - | FAA2 [YER015W] | -
fatty-acid--CoA ligase (dodecanoate) (No1) | ATP [peroxisome] + CoA [peroxisome] + laurate [peroxisome] + 0.0095785 prot_P39518 [cytoplasm] => AMP [peroxisome] + diphosphate [peroxisome] + lauroyl-CoA [peroxisome] | several | - | FAA2 [YER015W] | -
fatty acyl-CoA transport via ABC system (C14:0) | ATP [cytoplasm] + H2O [cytoplasm] + myristoyl-CoA [cytoplasm] => ADP [cytoplasm] + H+ [cytoplasm] + myristoyl-CoA [peroxisome] + phosphate [cytoplasm] | several | - | PXA2 [YKL188C] and PXA1 [YPL147W] | -
acyl-CoA oxidase (tetradecanoyl-CoA) (No1) | myristoyl-CoA [peroxisome] + oxygen [peroxisome] + 3.2337e-05 prot_P13711 [cytoplasm] => hydrogen peroxide [peroxisome] + trans-tetradec-2-enoyl-CoA [peroxisome] | several | - | POX1 [YGL205W] | -
fatty-acid--CoA ligase (tetradecanoate) (reversible) (No1) | AMP [peroxisome] + diphosphate [peroxisome] + myristoyl-CoA [peroxisome] + 0.00079271 prot_P39518 [cytoplasm] => ATP [peroxisome] + CoA [peroxisome] + myristate [peroxisome] | several | - | FAA2 [YER015W] | -
fatty-acid--CoA ligase (tetradecanoate) (No1) | ATP [peroxisome] + CoA [peroxisome] + myristate [peroxisome] + 0.0095785 prot_P39518 [cytoplasm] => AMP [peroxisome] + diphosphate [peroxisome] + myristoyl-CoA [peroxisome] | several | - | FAA2 [YER015W] | -
fatty acyl-CoA transport via ABC system (C16:0) | ATP [cytoplasm] + H2O [cytoplasm] + palmitoyl-CoA [cytoplasm] => ADP [cytoplasm] + H+ [cytoplasm] + palmitoyl-CoA [peroxisome] + phosphate [cytoplasm] | several | - | PXA2 [YKL188C] and PXA1 [YPL147W] | -
acyl-CoA oxidase (hexadecanoyl-CoA) (No1) | oxygen [peroxisome] + palmitoyl-CoA [peroxisome] + 3.5613e-06 prot_P13711 [cytoplasm] => hexadec-2-enoyl-CoA [peroxisome] + hydrogen peroxide [peroxisome] | several | - | POX1 [YGL205W] | -
fatty-acid--CoA ligase (hexadecanoate) (reversible) (No1) | AMP [peroxisome] + diphosphate [peroxisome] + palmitoyl-CoA [peroxisome] + 0.00079271 prot_P39518 [cytoplasm] => ATP [peroxisome] + CoA [peroxisome] + palmitate [peroxisome] | several | - | FAA2 [YER015W] | -
fatty-acid--CoA ligase (hexadecanoate) (No1) | ATP [peroxisome] + CoA [peroxisome] + palmitate [peroxisome] + 0.0095785 prot_P39518 [cytoplasm] => AMP [peroxisome] + diphosphate [peroxisome] + palmitoyl-CoA [peroxisome] | several | - | FAA2 [YER015W] | -
fatty acyl-CoA transport via ABC system (C16:1) | ATP [cytoplasm] + H2O [cytoplasm] + palmitoleoyl-CoA(4-) [cytoplasm] => ADP [cytoplasm] + H+ [cytoplasm] + phosphate [cytoplasm] + palmitoleoyl-CoA(4-) [peroxisome] | several | - | PXA2 [YKL188C] and PXA1 [YPL147W] | -
acyl-CoA oxidase (palmitoleoyl-CoA) (No1) | 4 H+ [peroxisome] + oxygen [peroxisome] + palmitoleoyl-CoA(4-) [peroxisome] + 3.2337e-05 prot_P13711 [cytoplasm] => hydrogen peroxide [peroxisome] + trans-2,cis-9-hexadecadienoyl-CoA [peroxisome] | several | - | POX1 [YGL205W] | -
fatty-acid--CoA ligase (hexadecenoate), peroxisome (reversible) (No1) | AMP [peroxisome] + diphosphate [peroxisome] + palmitoleoyl-CoA(4-) [peroxisome] + 0.00079271 prot_P39518 [cytoplasm] => ATP [peroxisome] + CoA [peroxisome] + palmitoleate [peroxisome] | several | - | FAA2 [YER015W] | -
fatty-acid--CoA ligase (hexadecenoate), peroxisome (No1) | ATP [peroxisome] + CoA [peroxisome] + palmitoleate [peroxisome] + 0.0095785 prot_P39518 [cytoplasm] => AMP [peroxisome] + diphosphate [peroxisome] + palmitoleoyl-CoA(4-) [peroxisome] | several | - | FAA2 [YER015W] | -
fatty acyl-CoA transport via ABC system (C18:0) | ATP [cytoplasm] + H2O [cytoplasm] + stearoyl-CoA [cytoplasm] => ADP [cytoplasm] + H+ [cytoplasm] + phosphate [cytoplasm] + stearoyl-CoA [peroxisome] | several | - | PXA2 [YKL188C] and PXA1 [YPL147W] | -
acyl-CoA oxidase (octadecanoyl-CoA) (No1) | oxygen [peroxisome] + stearoyl-CoA [peroxisome] + 3.2337e-05 prot_P13711 [cytoplasm] => hydrogen peroxide [peroxisome] + trans-octadec-2-enoyl-CoA [peroxisome] | several | - | POX1 [YGL205W] | -
fatty-acid--CoA ligase (octadecanoate), peroxisome (reversible) (No1) | AMP [peroxisome] + diphosphate [peroxisome] + stearoyl-CoA [peroxisome] + 0.00079271 prot_P39518 [cytoplasm] => ATP [peroxisome] + CoA [peroxisome] + stearate [peroxisome] | several | - | FAA2 [YER015W] | -
fatty-acid--CoA ligase (octadecanoate), peroxisome (No1) | ATP [peroxisome] + CoA [peroxisome] + stearate [peroxisome] + 0.0095785 prot_P39518 [cytoplasm] => AMP [peroxisome] + diphosphate [peroxisome] + stearoyl-CoA [peroxisome] | several | - | FAA2 [YER015W] | -
fatty acyl-CoA transport via ABC system (C18:1) | ATP [cytoplasm] + H2O [cytoplasm] + oleoyl-CoA [cytoplasm] => ADP [cytoplasm] + H+ [cytoplasm] + oleoyl-CoA [peroxisome] + phosphate [cytoplasm] | several | - | PXA2 [YKL188C] and PXA1 [YPL147W] | -
acyl-CoA oxidase (oleoyl-CoA) (No1) | oleoyl-CoA [peroxisome] + oxygen [peroxisome] + 3.2337e-05 prot_P13711 [cytoplasm] => hydrogen peroxide [peroxisome] + trans-2,cis-9-octadecadienoyl-CoA [peroxisome] | several | - | POX1 [YGL205W] | -
fatty-acid--CoA ligase (octadecenoate), peroxisome (reversible) (No1) | AMP [peroxisome] + diphosphate [peroxisome] + oleoyl-CoA [peroxisome] + 0.00079271 prot_P39518 [cytoplasm] => ATP [peroxisome] + CoA [peroxisome] + oleate [peroxisome] | several | - | FAA2 [YER015W] | -
fatty-acid--CoA ligase (octadecenoate), peroxisome (No1) | ATP [peroxisome] + CoA [peroxisome] + oleate [peroxisome] + 0.0095785 prot_P39518 [cytoplasm] => AMP [peroxisome] + diphosphate [peroxisome] + oleoyl-CoA [peroxisome] | several | - | FAA2 [YER015W] | -
fatty acyl-CoA transport via ABC system (C20:0) | ATP [cytoplasm] + H2O [cytoplasm] + icosanoyl-CoA [cytoplasm] => ADP [cytoplasm] + H+ [cytoplasm] + phosphate [cytoplasm] + icosanoyl-CoA [peroxisome] | several | - | PXA2 [YKL188C] and PXA1 [YPL147W] | -
acyl-CoA oxidase (icosanoyl-CoA) (No1) | oxygen [peroxisome] + icosanoyl-CoA [peroxisome] + 3.2337e-05 prot_P13711 [cytoplasm] => hydrogen peroxide [peroxisome] + trans-icos-2-enoyl-CoA [peroxisome] | several | - | POX1 [YGL205W] | -
fatty acyl-CoA transport via ABC system (C22:0) | ATP [cytoplasm] + H2O [cytoplasm] + docosanoyl-CoA [cytoplasm] => ADP [cytoplasm] + H+ [cytoplasm] + phosphate [cytoplasm] + docosanoyl-CoA [peroxisome] | several | - | PXA2 [YKL188C] and PXA1 [YPL147W] | -
acyl-CoA oxidase (docosanoyl-CoA) (No1) | oxygen [peroxisome] + docosanoyl-CoA [peroxisome] + 3.2337e-05 prot_P13711 [cytoplasm] => hydrogen peroxide [peroxisome] + trans-docos-2-enoyl-CoA [peroxisome] | several | - | POX1 [YGL205W] | -
fatty acyl-CoA transport via ABC system (C24:0) | ATP [cytoplasm] + H2O [cytoplasm] + tetracosanoyl-CoA [cytoplasm] => ADP [cytoplasm] + H+ [cytoplasm] + phosphate [cytoplasm] + tetracosanoyl-CoA [peroxisome] | several | - | PXA2 [YKL188C] and PXA1 [YPL147W] | -
acyl-CoA oxidase (tetracosanoyl-CoA) (No1) | oxygen [peroxisome] + tetracosanoyl-CoA [peroxisome] + 3.2337e-05 prot_P13711 [cytoplasm] => hydrogen peroxide [peroxisome] + trans-tetracos-2-enoyl-CoA [peroxisome] | several | - | POX1 [YGL205W] | -
fatty acyl-CoA transport via ABC system (C26:0) | ATP [cytoplasm] + H2O [cytoplasm] + hexacosanoyl-CoA [cytoplasm] => ADP [cytoplasm] + H+ [cytoplasm] + hexacosanoyl-CoA [peroxisome] + phosphate [cytoplasm] | several | - | PXA2 [YKL188C] and PXA1 [YPL147W] | -
acyl-CoA oxidase (hexacosanoyl-CoA) (No1) | hexacosanoyl-CoA [peroxisome] + oxygen [peroxisome] + 3.2337e-05 prot_P13711 [cytoplasm] => hydrogen peroxide [peroxisome] + trans-hexacos-2-enoyl-CoA [peroxisome] | several | - | POX1 [YGL205W] | -
acetyl-CoA C-acyltransferase (palmitoyl-CoA) (No1) | 3-oxooctadecanoyl-CoA [peroxisome] + CoA [peroxisome] + 1.8769e-05 prot_P27796 [cytoplasm] => acetyl-CoA [peroxisome] + palmitoyl-CoA [peroxisome] | several | - | POT1 [YIL160C] | -
carnitine O-acetyltransferase (No1) | (R)-carnitine [peroxisome] + acetyl-CoA [peroxisome] + 1.0808e-06 prot_P32796 [cytoplasm] => CoA [peroxisome] + O-acetylcarnitine [peroxisome] | several | - | CAT2 [YML042W] | -
acetyl-CoA C-acyltransferase (tetracosanoyl-CoA) (No1) | 3-oxohexacosanoyl-CoA [peroxisome] + CoA [peroxisome] + 1.8769e-05 prot_P27796 [cytoplasm] => acetyl-CoA [peroxisome] + tetracosanoyl-CoA [peroxisome] | several | - | POT1 [YIL160C] | -
acetyl-CoA C-acyltransferase (myristoyl-CoA) (No1) | 3-oxopalmitoyl-CoA [peroxisome] + CoA [peroxisome] + 1.8769e-05 prot_P27796 [cytoplasm] => acetyl-CoA [peroxisome] + myristoyl-CoA [peroxisome] | several | - | POT1 [YIL160C] | -
acetyl-CoA C-acyltransferase (lauroyl-CoA) (No1) | 3-oxotetradecanoyl-CoA [peroxisome] + CoA [peroxisome] + 1.8769e-05 prot_P27796 [cytoplasm] => acetyl-CoA [peroxisome] + lauroyl-CoA [peroxisome] | several | - | POT1 [YIL160C] | -
acetyl-CoA C-acyltransferase (octanoyl-CoA) (No1) | 3-oxodecanoyl-CoA [peroxisome] + CoA [peroxisome] + 1.8769e-05 prot_P27796 [cytoplasm] => acetyl-CoA [peroxisome] + octanoyl-CoA [peroxisome] | several | - | POT1 [YIL160C] | -
acyl-CoA oxidase (octanoyl-CoA) (No1) | octanoyl-CoA [peroxisome] + oxygen [peroxisome] + 8.0051e-05 prot_P13711 [cytoplasm] => hydrogen peroxide [peroxisome] + trans-oct-2-enoyl-CoA [peroxisome] | several | - | POX1 [YGL205W] | -
fatty-acid--CoA ligase (octanoate) (reversible) (No1) | AMP [peroxisome] + diphosphate [peroxisome] + octanoyl-CoA [peroxisome] + 0.00079271 prot_P39518 [cytoplasm] => ATP [peroxisome] + CoA [peroxisome] + octanoate [peroxisome] | several | - | FAA2 [YER015W] | -
fatty-acid--CoA ligase (octanoate) (No1) | ATP [peroxisome] + CoA [peroxisome] + octanoate [peroxisome] + 0.0095785 prot_P39518 [cytoplasm] => AMP [peroxisome] + diphosphate [peroxisome] + octanoyl-CoA [peroxisome] | several | - | FAA2 [YER015W] | -
acetyl-CoA C-acyltransferase (decanoyl-CoA) (No1) | 3-oxolauroyl-CoA [peroxisome] + CoA [peroxisome] + 1.8769e-05 prot_P27796 [cytoplasm] => acetyl-CoA [peroxisome] + decanoyl-CoA [peroxisome] | several | - | POT1 [YIL160C] | -
acyl-CoA oxidase (decanoyl-CoA) (No1) | decanoyl-CoA [peroxisome] + oxygen [peroxisome] + 0.00018155 prot_P13711 [cytoplasm] => hydrogen peroxide [peroxisome] + trans-dec-2-enoyl-CoA [peroxisome] | several | - | POX1 [YGL205W] | -
fatty-acid--CoA ligase (decanoate) (reversible) (No1) | AMP [peroxisome] + decanoyl-CoA [peroxisome] + diphosphate [peroxisome] + 0.00079271 prot_P39518 [cytoplasm] => ATP [peroxisome] + CoA [peroxisome] + decanoate [peroxisome] | several | - | FAA2 [YER015W] | -
fatty-acid--CoA ligase (decanoate) (No1) | ATP [peroxisome] + CoA [peroxisome] + decanoate [peroxisome] + 0.0095785 prot_P39518 [cytoplasm] => AMP [peroxisome] + decanoyl-CoA [peroxisome] + diphosphate [peroxisome] | several | - | FAA2 [YER015W] | -
alanine glyoxylate aminotransferase (No1) | glyoxylate + L-alanine + 2.1204e-06 prot_P43567 => L-glycine + pyruvate | cytoplasm | - | AGX1 [YFL030W] | -
carnitine O-acetyltransferase (arm) | (R)-carnitine + acetyl-CoA => pmet_r_0252 | cytoplasm | - | YAT1 [YAR035W] or YAT2 [YER024W] | -
carnitine O-acetyltransferase (No1) | pmet_r_0252 + 1.07161e-06 prot_P80235 => CoA + O-acetylcarnitine | cytoplasm | - | YAT1 [YAR035W] | -
carnitine O-acetyltransferase (No2) | pmet_r_0252 + 2.8461e-06 prot_P40017 => CoA + O-acetylcarnitine | cytoplasm | - | YAT2 [YER024W] | -
carnitine O-acetyltransferase (No1) | CoA [mitochondrion] + O-acetylcarnitine [mitochondrion] + 1.0808e-06 prot_P32796 [cytoplasm] => (R)-carnitine [mitochondrion] + acetyl-CoA [mitochondrion] | several | - | CAT2 [YML042W] | -
catalase (No1) | 2 hydrogen peroxide + 3.268e-10 prot_P06115 => 2 H2O + oxygen | cytoplasm | - | CTT1 [YGR088W] | -
catalase (No1) | 2 hydrogen peroxide [peroxisome] + 3.268e-10 prot_P15202 [cytoplasm] => 2 H2O [peroxisome] + oxygen [peroxisome] | several | - | CTA1 [YDR256C] | -
mevalonate kinase (atp) (No1) | (R)-mevalonate + ATP + 1.2684e-05 prot_P07277 => (R)-5-phosphomevalonic acid + ADP + H+ | cytoplasm | - | ERG12 [YMR208W] | -
mevalonate kinase (ctp) (No1) | (R)-mevalonate + CTP + 1.2684e-05 prot_P07277 => (R)-5-phosphomevalonic acid + CDP + H+ | cytoplasm | - | ERG12 [YMR208W] | -
mevalonate kinase (gtp) (No1) | (R)-mevalonate + GTP + 1.2684e-05 prot_P07277 => (R)-5-phosphomevalonic acid + GDP + H+ | cytoplasm | - | ERG12 [YMR208W] | -
mevalonate kinase (UTP) (No1) | (R)-mevalonate + UTP + 1.2684e-05 prot_P07277 => (R)-5-phosphomevalonic acid + H+ + UDP | cytoplasm | - | ERG12 [YMR208W] | -
NAD diphosphatase (No1) | H2O [peroxisome] + NAD [peroxisome] + 0.11111 prot_P53164 [cytoplasm] => AMP [peroxisome] + 2 H+ [peroxisome] + NMN [peroxisome] | several | - | NPY1 [YGL067W] | -
isocitrate dehydrogenase (No1) | isocitrate [mitochondrion] + NADP(+) [mitochondrion] + 9.9206e-06 prot_P21954 [cytoplasm] => 2-oxoglutarate [mitochondrion] + CO2 [mitochondrion] + NADPH [mitochondrion] | several | - | IDP1 [YDL066W] | -
acetyl-CoA C-acyltransferase (acetyl-CoA) (No1) | CoA [peroxisome] + acetoacetyl-CoA [peroxisome] + 1.8769e-05 prot_P27796 [cytoplasm] => 2 acetyl-CoA [peroxisome] | several | - | POT1 [YIL160C] | -
acetyl-CoA C-acyltransferase (butanoyl-CoA) (No1) | CoA [peroxisome] + 3-oxohexanoyl-CoA [peroxisome] + 1.8769e-05 prot_P27796 [cytoplasm] => acetyl-CoA [peroxisome] + butanoyl-CoA [peroxisome] | several | - | POT1 [YIL160C] | -
acyl-CoA oxidase (butanoyl-CoA) (No1) | oxygen [peroxisome] + butanoyl-CoA [peroxisome] + 3.2337e-05 prot_P13711 [cytoplasm] => hydrogen peroxide [peroxisome] + but-2-enoyl-CoA [peroxisome] | several | - | POX1 [YGL205W] | -
acetyl-CoA C-acyltransferase (hexanoyl-CoA) (No1) | CoA [peroxisome] + 3-oxooctanoyl-CoA [peroxisome] + 1.8769e-05 prot_P27796 [cytoplasm] => acetyl-CoA [peroxisome] + hexanoyl-CoA [peroxisome] | several | - | POT1 [YIL160C] | -
acyl-CoA oxidase (hexanoyl-CoA) (No1) | oxygen [peroxisome] + hexanoyl-CoA [peroxisome] + 3.2337e-05 prot_P13711 [cytoplasm] => hydrogen peroxide [peroxisome] + trans-hex-2-enoyl-CoA [peroxisome] | several | - | POX1 [YGL205W] | -
acetyl-CoA C-acyltransferase (stearoyl-CoA) (No1) | CoA [peroxisome] + 3-oxoicosanoyl-CoA [peroxisome] + 1.8769e-05 prot_P27796 [cytoplasm] => acetyl-CoA [peroxisome] + stearoyl-CoA [peroxisome] | several | - | POT1 [YIL160C] | -
acetyl-CoA C-acyltransferase (icosanoyl-CoA) (No1) | CoA [peroxisome] + 3-oxodocosanoyl-CoA [peroxisome] + 1.8769e-05 prot_P27796 [cytoplasm] => acetyl-CoA [peroxisome] + icosanoyl-CoA [peroxisome] | several | - | POT1 [YIL160C] | -
acetyl-CoA C-acyltransferase (docosanoyl-CoA) (No1) | CoA [peroxisome] + 3-oxotetracosanoyl-CoA [peroxisome] + 1.8769e-05 prot_P27796 [cytoplasm] => acetyl-CoA [peroxisome] + docosanoyl-CoA [peroxisome] | several | - | POT1 [YIL160C] | -
acetyl-CoA C-acyltransferase (cis-tetradec-7-enoyl-CoA) (No1) | CoA [peroxisome] + 3-oxo-cis-hexadec-9-enoyl-CoA [peroxisome] + 1.8769e-05 prot_P27796 [cytoplasm] => acetyl-CoA [peroxisome] + cis-tetradec-7-enoyl-CoA [peroxisome] | several | - | POT1 [YIL160C] | -
acyl-CoA oxidase (cis-tetradec-7-enoyl-CoA) (No1) | oxygen [peroxisome] + cis-tetradec-7-enoyl-CoA [peroxisome] + 3.2337e-05 prot_P13711 [cytoplasm] => hydrogen peroxide [peroxisome] + trans-2,cis-7-tetradecadienoyl-CoA [peroxisome] | several | - | POX1 [YGL205W] | -
acetyl-CoA C-acyltransferase (cis-dodec-5-enoyl-CoA) (No1) | CoA [peroxisome] + 3-oxo-cis-tetradec-7-enoyl-CoA [peroxisome] + 1.8769e-05 prot_P27796 [cytoplasm] => acetyl-CoA [peroxisome] + cis-dodec-5-enoyl-CoA [peroxisome] | several | - | POT1 [YIL160C] | -
acyl-CoA oxidase (cis-dodec-5-enoyl-CoA) (No1) | oxygen [peroxisome] + cis-dodec-5-enoyl-CoA [peroxisome] + 3.2337e-05 prot_P13711 [cytoplasm] => hydrogen peroxide [peroxisome] + trans-2,cis-5-dodecadienoyl-CoA [peroxisome] | several | - | POX1 [YGL205W] | -
delta3,delta2-enoyl-CoA isomerase (trans-2,cis-5-dodecadienoyl-CoA) (No1) | trans-2,cis-5-dodecadienoyl-CoA [peroxisome] + 4.2735e-05 prot_Q05871 [cytoplasm] => trans-3,cis-5-dodecadienoyl-CoA [peroxisome] | several | - | ECI1 [YLR284C] | -
acetyl-CoA C-acyltransferase (cis-dec-3-enoyl-CoA) (No1) | CoA [peroxisome] + 3-oxo-cis-dodec-5-enoyl-CoA [peroxisome] + 1.8769e-05 prot_P27796 [cytoplasm] => acetyl-CoA [peroxisome] + cis-dec-3-enoyl-CoA [peroxisome] | several | - | POT1 [YIL160C] | -
delta3,delta2-enoyl-CoA isomerase (cis-dec-3-enoyl-CoA) (No1) | cis-dec-3-enoyl-CoA [peroxisome] + 4.2735e-05 prot_Q05871 [cytoplasm] => 4 H+ [peroxisome] + trans-dec-2-enoyl-CoA [peroxisome] | several | - | ECI1 [YLR284C] | -
acetyl-CoA C-acyltransferase (cis-hexadec-7-enoyl-CoA) (No1) | CoA [peroxisome] + 3-oxo-cis-octadec-9-enoyl-CoA [peroxisome] + 1.8769e-05 prot_P27796 [cytoplasm] => acetyl-CoA [peroxisome] + cis-hexadec-7-enoyl-CoA [peroxisome] | several | - | POT1 [YIL160C] | -
acyl-CoA oxidase (cis-hexadec-7-enoyl-CoA) (No1) | oxygen [peroxisome] + cis-hexadec-7-enoyl-CoA [peroxisome] + 3.2337e-05 prot_P13711 [cytoplasm] => hydrogen peroxide [peroxisome] + trans-2,cis-7-hexadecadienoyl-CoA [peroxisome] | several | - | POX1 [YGL205W] | -
acetyl-CoA C-acyltransferase (cis-tetradec-5-enoyl-CoA) (No1) | CoA [peroxisome] + 3-oxo-cis-hexadec-7-enoyl-CoA [peroxisome] + 1.8769e-05 prot_P27796 [cytoplasm] => acetyl-CoA [peroxisome] + cis-tetradec-5-enoyl-CoA [peroxisome] | several | - | POT1 [YIL160C] | -
acyl-CoA oxidase (cis-tetradec-5-enoyl-CoA) (No1) | oxygen [peroxisome] + cis-tetradec-5-enoyl-CoA [peroxisome] + 3.2337e-05 prot_P13711 [cytoplasm] => hydrogen peroxide [peroxisome] + trans-2,cis-5-tetradecadienoyl-CoA [peroxisome] | several | - | POX1 [YGL205W] | -
delta3,delta2-enoyl-CoA isomerase (trans-2,cis-5-tetradecadienoyl-CoA) (No1) | trans-2,cis-5-tetradecadienoyl-CoA [peroxisome] + 4.2735e-05 prot_Q05871 [cytoplasm] => trans-3,cis-5-tetradecadienoyl-CoA [peroxisome] | several | - | ECI1 [YLR284C] | -
acetyl-CoA C-acyltransferase (cis-dodec-3-enoyl-CoA) (No1) | CoA [peroxisome] + 3-oxo-cis-tetradec-5-enoyl-CoA [peroxisome] + 1.8769e-05 prot_P27796 [cytoplasm] => acetyl-CoA [peroxisome] + cis-dodec-3-enoyl-CoA [peroxisome] | several | - | POT1 [YIL160C] | -
delta3,delta2-enoyl-CoA isomerase (cis-dodec-3-enoyl-CoA) (No1) | cis-dodec-3-enoyl-CoA [peroxisome] + 4.2735e-05 prot_Q05871 [cytoplasm] => 4 H+ [peroxisome] + trans-dodec-2-enoyl-CoA [peroxisome] | several | - | ECI1 [YLR284C] | -
2,4-dienoyl-CoA reductase (trans-2,trans-4-dodecadienoyl-CoA) (No1) | H+ [peroxisome] + NADPH [peroxisome] + trans-2,trans-4-dodecadienoyl-CoA [peroxisome] + 2.924e-05 prot_P32573 [cytoplasm] => NADP(+) [peroxisome] + trans-dodec-3-enoyl-CoA [peroxisome] | several | - | SPS19 [YNL202W] | -
isocitrate dehydrogenase (NADP+), peroxisomal (No1) | isocitrate [peroxisome] + NADP(+) [peroxisome] + 4.7646e-06 prot_P53982 [cytoplasm] => 2-oxoglutarate [peroxisome] + CO2 [peroxisome] + NADPH [peroxisome] | several | - | IDP3 [YNL009W] | -
delta3,delta2-enoyl-CoA isomerase (trans-dodec-3-enoyl-CoA) (No1) | trans-dodec-3-enoyl-CoA [peroxisome] + 4.2735e-05 prot_Q05871 [cytoplasm] => 4 H+ [peroxisome] + trans-dodec-2-enoyl-CoA [peroxisome] | several | - | ECI1 [YLR284C] | -
2,4-dienoyl-CoA reductase (trans-2,trans-4-tetradecadienoyl-CoA) (No1) | H+ [peroxisome] + NADPH [peroxisome] + trans-2,trans-4-tetradecadienoyl-CoA [peroxisome] + 2.924e-05 prot_P32573 [cytoplasm] => NADP(+) [peroxisome] + trans-tetradec-3-enoyl-CoA [peroxisome] | several | - | SPS19 [YNL202W] | -
delta3,delta2-enoyl-CoA isomerase (trans-tetradec-3-enoyl-CoA) (No1) | trans-tetradec-3-enoyl-CoA [peroxisome] + 4.2735e-05 prot_Q05871 [cytoplasm] => 4 H+ [peroxisome] + trans-tetradec-2-enoyl-CoA [peroxisome] | several | - | ECI1 [YLR284C] | -
isocitrate dehydrogenase (NADP) (No1) | isocitrate + NADP(+) + 4.7646e-06 prot_P41939 => 2-oxoglutarate + CO2 + NADPH | cytoplasm | - | IDP2 [YLR174W] | -
isocitrate dehydrogenase (NADP) (reversible) (No1) | 2-oxoglutarate + CO2 + NADPH + 3.858e-06 prot_P41939 => isocitrate + NADP(+) | cytoplasm | - | IDP2 [YLR174W] | -
fatty-acid--CoA ligase (dodecanoate), ER membrane (No1) | CoA [endoplasmic reticulum membrane] + ATP [endoplasmic reticulum membrane] + laurate [endoplasmic reticulum membrane] + 0.0095785 prot_P30624 [cytoplasm] => lauroyl-CoA [endoplasmic reticulum membrane] + AMP [endoplasmic reticulum membrane] + diphosphate [endoplasmic reticulum membrane] | several | - | FAA1 [YOR317W] | -